Organism: Primorskyibacter sedentarius. Proteins placed by automatic annotation (unreviewed entries).

Other members. Genes: EDD52_101449 (A0A4R3JLX9)

Pathway: L-phenylalanine degradation (amino-acid degradation) in Primorskyibacter sedentarius.
